Cysteine biosynthesis in Entomobacter blattae G55GP

Genome GCF_014672835.1 (Alphaproteobacteria); 7 of 8 orthologous groups present.

- CysN, Sulfate adenylyltransferase large subunit (COG2895; EC 2.7.7.4): JGUZn3_RS10150 (WP_203413397.1, 628 aa)
- CysC, Adenylylsulfate kinase (COG0529; EC 2.7.1.25): JGUZn3_RS10150 (WP_203413397.1, 628 aa)
- CysH, Phosphoadenylyl sulfate (PAPS) reductase (COG0175; EC 1.8.4.8): JGUZn3_RS10140 (WP_203413395.1, 227 aa), JGUZn3_RS10145 (WP_203413396.1, 264 aa)
- CysJ, Sulfite reductase alpha subunit (flavoprotein) (COG0369; EC 1.8.1.2): JGUZn3_RS03825 (WP_203414392.1, 1320 aa)
- CysI, Sulfite reductase beta subunit (hemoprotein) (COG0155; EC 1.8.1.2): JGUZn3_RS03180 (WP_203414287.1, 401 aa), JGUZn3_RS10180 (WP_203413403.1, 573 aa)
- CysE, Serine acetyltransferase (COG1045; EC 2.3.1.30): JGUZn3_RS04650 (WP_203414810.1, 253 aa)
- CysK, Cysteine synthase (COG0031; EC 2.5.1.47): JGUZn3_RS11595 (WP_203413660.1, 328 aa)
Not found in this genome: MET3 (COG2046)
